Organism: Anthoceros agrestis
Source: MapMan bin assignment (PLAZA 5.0)

Genes assigned to this bin (1):
- AagrBONN_evm.TU.Sc2ySwM_369.460

MapMan bin: Coenzyme metabolism > chlorophyll metabolism > chlorophyll biosynthesis > divinyl chlorophyllide-a 8-vinyl-reductase (DVR)
Identifier: 7.13.1.7
Parent bin: Coenzyme metabolism > chlorophyll metabolism > chlorophyll biosynthesis
